Propanoate metabolism in Terribacillus saccharophilus
Subsystem of KBase model GCF_000725365.1, a genome-scale metabolic model of Terribacillus saccharophilus. It holds 7 reactions and 6 genes.
The model file names no subsystems; reactions are grouped by the subsystem or pathway that their identifiers have in BiGG, VMH, KEGG or MetaCyc, so a group may be only a fragment of its pathway.

1. glycerone-phosphate phosphate-lyase (methylglyoxal-forming), EC 4.2.3.3
   Glycerone-phosphate => Phosphate + 2-Oxopropanal  (cytosol)
   Genes: mgsA [GZ22_RS07975]

2. ATP:propanoate adenylyltransferase, EC 6.2.1.1, 6.2.1.17
   PPi + Propionyladenylate => ATP + Propionate  (cytosol)
   Genes: acsA [GZ22_RS11190] and acsA [GZ22_RS16175]

3. Propanoate:CoA ligase (ADP-forming), EC 6.2.1.13
   ATP + CoA + Propionate <=> ADP + Phosphate + Propionyl-CoA  (cytosol)
   Genes: acsA [GZ22_RS11190] and acsA [GZ22_RS16175]

4. propanoyl-CoA:phosphate propanoyltransferase, EC 2.3.1.-, 2.3.1.222, 2.3.1.8
   Phosphate + Propionyl-CoA <=> CoA + Propionyl phosphate  (cytosol)
   Genes: GZ22_RS08470 and pta [GZ22_RS14535]

5. ATP:propanoate phosphotransferase, EC 2.7.2.1, 2.7.2.15
   ATP + Propionate <=> ADP + Propionyl phosphate  (cytosol)
   Genes: GZ22_RS10485

6. Propionyladenylate:CoA propionyltransferase, EC 6.2.1.1, 6.2.1.17
   CoA + Propionyladenylate => AMP + H+ + Propionyl-CoA  (cytosol)
   Genes: acsA [GZ22_RS11190] and acsA [GZ22_RS16175]

7. Propane-1,2-diol:NAD+ oxidoreductase, EC 1.1.1.77
   NAD + 1,2-Propanediol <=> NADH + H+ + L-Lactaldehyde  (cytosol)
   Genes: fucO [GZ22_RS04070]

Genes: mgsA, GZ22_RS08470, pta, acsA, fucO, GZ22_RS10485